L-lysine biosynthesis via DAP pathway in Halomonas organivorans

Class: Amino-acid biosynthesis. Proteins placed by automatic annotation (unreviewed entries).

Sub-pathway: (S)-tetrahydrodipicolinate from L-aspartate
Step 1 of 4: aspartate kinase (EC 2.7.2.4). Genes: FHR96_002866 (A0A7W5C030)
  L-aspartate + ATP = 4-phospho-L-aspartate + ADP [RHEA:23776]
Step 2 of 4: aspartate-semialdehyde dehydrogenase (EC 1.2.1.11). Genes: asd (FHR96_001412, A0A7W5BWQ0)
  L-aspartate 4-semialdehyde + phosphate + NADP(+) = 4-phospho-L-aspartate + NADPH + H(+) [RHEA:24284]
Step 3 of 4: 4-hydroxy-tetrahydrodipicolinate synthase (EC 4.3.3.7). Genes: FHR96_000566 (A0A7W5BVR8), dapA (FHR96_001875, A0A7W5BXS8)
  L-aspartate 4-semialdehyde + pyruvate = (2S,4S)-4-hydroxy-2,3,4,5-tetrahydrodipicolinate + H2O + H(+) [RHEA:34171]
Step 4 of 4: 4-hydroxy-tetrahydrodipicolinate reductase (EC 1.17.1.8). Genes: dapB (FHR96_003409, A0A7W5C0G0)
  (S)-2,3,4,5-tetrahydrodipicolinate + NAD(+) + H2O = (2S,4S)-4-hydroxy-2,3,4,5-tetrahydrodipicolinate + NADH + H(+) [RHEA:35323]
  (S)-2,3,4,5-tetrahydrodipicolinate + NADP(+) + H2O = (2S,4S)-4-hydroxy-2,3,4,5-tetrahydrodipicolinate + NADPH + H(+) [RHEA:35331]

Sub-pathway: LL-2,6-diaminopimelate from (S)-tetrahydrodipicolinate (succinylase route)
Step 1 of 3: 2,3,4,5-tetrahydropyridine-2,6-dicarboxylate N-succinyltransferase (EC 2.3.1.117). Genes: dapD (FHR96_003186, A0A7W5C0V5)
  (S)-2,3,4,5-tetrahydrodipicolinate + succinyl-CoA + H2O = (S)-2-succinylamino-6-oxoheptanedioate + CoA [RHEA:17325]
Step 3 of 3: succinyl-diaminopimelate desuccinylase (EC 3.5.1.18). Genes: dapE (FHR96_003187, A0A7W5C0U5)
  N-succinyl-(2S,6S)-2,6-diaminopimelate + H2O = (2S,6S)-2,6-diaminopimelate + succinate [RHEA:22608]

Sub-pathway: DL-2,6-diaminopimelate from LL-2,6-diaminopimelate
Step 1 of 1: diaminopimelate epimerase (EC 5.1.1.7). Genes: dapF (FHR96_002216, A0A7W5BYG2)
  (2S,6S)-2,6-diaminopimelate = meso-2,6-diaminopimelate [RHEA:15393]

Sub-pathway: L-lysine from DL-2,6-diaminopimelate
Step 1 of 1: diaminopimelate decarboxylase (EC 4.1.1.20). Genes: lysA (FHR96_002215, A0A7W5G6C3)
  meso-2,6-diaminopimelate + H(+) = L-lysine + CO2 [RHEA:15101]
